# Mucin type O-glycan biosynthesis - Embiotoca jacksoni (black perch)
KEGG pathway eja00512
Organism: Embiotoca jacksoni (black perch) (Eukaryotes > Animals > Fishes > other Teleostei)
The steps and any description are KEGG's general ones. This genome's genes are matched to them by orthology.
Class: Metabolism > Glycan biosynthesis and metabolism

## O-glycan biosynthesis, mucin type core (module M00056, partly present)
(1) [Protein]-L-serine + UDP-N-acetyl-D-galactosamine => Tn antigen. UDP-N-acetyl-D-galactosamine + [Protein]-L-serine <=> UDP + Tn antigen (R05907, EC 2.4.1.41). Catalysed by polypeptide N-acetylgalactosaminyltransferase: 138193013, galnt6 (138193225), galnt1 (138194276), 138196162, 138196165, galnt13 (138196826), galnt14 (138196852), 138200800, galnt3 (138200830), galnt16 (138205064), galnt17 (138205285), 138205878, galnt18a (138206034), 138206141, 138207567, galnt7 (138209671), galnt2 (138212948), galnt18b (138213212), galnt4 (138214681), galnt12 (138214797), 138214992, galnt11 (138215439), galnt9 (138215919).
(2) Tn antigen => Thomsen-Friedenreich antigen. UDP-D-galactose + Tn antigen <=> UDP + Thomsen-Friedenreich antigen (R05908, EC 2.4.1.122). Catalysed by glycoprotein-N-acetylgalactosamine 3-beta-galactosyltransferase: c1galt1la (138193258), c1galt1lb (138201393), c1galt1a (138214770); C1GALT1-specific chaperone 1: c1galt1c1 (138210975).
(3) Thomsen-Friedenreich antigen => (Gal)1 (GalNAc)1 (GlcNAc)1 (Ser/Thr)1. UDP-N-acetyl-D-glucosamine + Thomsen-Friedenreich antigen <=> UDP + G00025 (R05912, EC 2.4.1.102). Catalysed by beta-1,3-galactosyl-O-glycosyl-glycoprotein beta-1,6-N-acetylglucosaminyltransferase: 138215794; N-acetylglucosaminyltransferase 3, mucin type: gcnt3 (138205922); beta-1,6-N-acetylglucosaminyltransferase 4: gcnt4a (138198471), 138204470.
(4) From the product of step 1: Tn antigen => (GalNAc)1 (GlcNAc)1 (Ser/Thr)1. Reaction R05909. No gene is listed for this step.
(5) (GalNAc)1 (GlcNAc)1 (Ser/Thr)1 => (GalNAc)1 (GlcNAc)2 (Ser/Thr)1. UDP-N-acetyl-D-glucosamine + G00028 <=> UDP + G00029 (R05915, EC 2.4.1.148). Catalysed by N-acetylglucosaminyltransferase 3, mucin type: gcnt3.
(6) From the product of step 1: Tn antigen => (GalNAc)1 (GlcNAc)1 (Ser/Thr)1. UDP-N-acetyl-D-glucosamine + Tn antigen <=> UDP + G00031 (R05910, EC 2.4.1.102). Catalysed by beta-1,3-galactosyl-O-glycosyl-glycoprotein beta-1,6-N-acetylglucosaminyltransferase: 138215794.

## Further reactions
  Tn antigen => Sialyl-Tn antigen. CMP-N-acetylneuraminate + Tn antigen <=> CMP + Sialyl-Tn antigen (R05911, EC 2.4.3.3). Catalysed by alpha-N-acetylgalactosaminide alpha-2,6-sialyltransferase (sialyltransferase 7A): st6galnac1.1 (138204539).
  Thomsen-Friedenreich antigen => Sialyl T antigen. CMP-N-acetylneuraminate + Thomsen-Friedenreich antigen <=> CMP + Sialyl T antigen (R05913, EC 2.4.3.4). Catalysed by beta-galactoside alpha-2,3-sialyltransferase (sialyltransferase 4A): 138214678.
  Sialyl T antigen => (Gal)1 (GalNAc)1 (Neu5Ac)2 (Ser/Thr)1. CMP-N-acetylneuraminate + Sialyl T antigen <=> CMP + G00027 (R05914, EC 2.4.3.3, 2.4.3.7). Catalysed by N-acetylgalactosaminide alpha-2,6-sialyltransferase (sialyltransferase 7C): st6galnac3 (138203224); N-acetylgalactosaminide alpha-2,6-sialyltransferase (sialyltransferase 7D): st6galnac4 (138210114); alpha-N-acetylgalactosaminide alpha-2,6-sialyltransferase (sialyltransferase 7A): st6galnac1.1; alpha-N-acetylgalactosaminide alpha-2,6-sialyltransferase (sialyltransferase 7B): st6galnac (138204614), st6galnac2 (138207850).
  Thomsen-Friedenreich antigen => (Gal)1 (GalNAc)1 (Neu5Ac)1 (Ser/Thr)1. CMP-N-acetylneuraminate + Thomsen-Friedenreich antigen <=> CMP + G10794 (R12704, EC 2.4.3.3). Catalysed by alpha-N-acetylgalactosaminide alpha-2,6-sialyltransferase (sialyltransferase 7A): st6galnac1.1; alpha-N-acetylgalactosaminide alpha-2,6-sialyltransferase (sialyltransferase 7B): st6galnac, st6galnac2.
  Thomsen-Friedenreich antigen => (Gal)1 (GalNAc)1 (GlcNAc)1 (Ser/Thr)1. UDP-N-acetyl-D-glucosamine + Thomsen-Friedenreich antigen <=> UDP + G13153 (R12705). Catalysed by beta-1,3-N-acetylglucosaminyltransferase 3: 138200577, 138200578, 138200579.
  (GalNAc)1 (GlcNAc)1 (Ser/Thr)1 => (Gal)1 (GalNAc)1 (GlcNAc)1 (Ser/Thr)1. UDP-D-galactose + G00031 <=> UDP + G00032 (R07628, EC 2.4.1.-). Catalysed by beta-1,4-galactosyltransferase 5: b4galt5 (138192967).
